Organism: Sphingobacterium detergens. Proteins placed by automatic annotation (unreviewed entries).

Sub-pathway: D-glyceraldehyde 3-phosphate and beta-D-fructose 6-phosphate from D-ribose 5-phosphate and D-xylulose 5-phosphate (non-oxidative stage)
Step 2 of 3: transaldolase (EC 2.2.1.2). Genes: tal (DFQ12_5594, A0A420AE21)
  D-sedoheptulose 7-phosphate + D-glyceraldehyde 3-phosphate = D-erythrose 4-phosphate + beta-D-fructose 6-phosphate [RHEA:17053]

Sub-pathway: D-ribulose 5-phosphate from D-glucose 6-phosphate (oxidative stage)
Step 1 of 3: glucose-6-phosphate dehydrogenase (NADP(+)) (EC 1.1.1.49); glucose-6-phosphate dehydrogenase [NAD(P)(+)] (EC 1.1.1.363). Genes: zwf (DFQ12_0174, A0A420BF66)
  D-glucose 6-phosphate + NADP(+) = 6-phospho-D-glucono-1,5-lactone + NADPH + H(+) [RHEA:15841]
Step 2 of 3: 6-phosphogluconolactonase (EC 3.1.1.31). Genes: pgl (DFQ12_0175, A0A420BF55)
  6-phospho-D-glucono-1,5-lactone + H2O = 6-phospho-D-gluconate + H(+) [RHEA:12556]
Step 3 of 3: phosphogluconate dehydrogenase (NADP(+)-dependent, decarboxylating) (EC 1.1.1.44). Genes: DFQ12_0173 (A0A420BF61)
  6-phospho-D-gluconate + NADP(+) = D-ribulose 5-phosphate + CO2 + NADPH [RHEA:10116]

Pathway: pentose phosphate pathway (carbohydrate degradation) in Sphingobacterium detergens.
